Lipoprotein biosynthesis (signal peptide cleavage) in Mixta gaviniae

Class: Protein modification. Proteins placed by automatic annotation (unreviewed entries).

Other members. Genes: lspA (C2E15_04095, A0A1X1E620)
